Ligand: SELPLG
Organism: Sus scrofa

Receptors in cell-cell communication lists:
1. SELE (E-selectin): listed by ConnectomeDB2025; inferred from the human pair; PMID 11402070, 22996336, 8621728, 9128259
2. SELL: listed by ConnectomeDB2025; inferred from the human pair; PMID 10725346
3. SELP: listed by ConnectomeDB2025; inferred from the human pair; PMID 10713099, 22996336, 9128259
4. SIGLEC1 (Sialoadhesin): listed by ConnectomeDB2025; inferred from the human pair; PMID 11238599
5. SIGLEC5: listed by ConnectomeDB2025; inferred from the human pair; PMID 27892504